Pathway: Phototransduction - fly - Myotis brandtii (Brandt's bat)
KEGG pathway myb04745
Organism: Myotis brandtii (Brandt's bat) (Eukaryotes > Animals > Mammals > Chiroptera)
Projected from a reference pathway through KEGG orthologs, so not all of it need apply to this organism.
Class: Organismal Systems > Sensory system

Phototransduction is the process that converts the signal of light (photons) into a change of membrane potential in photoreceptor cells. Drosophila visual signaling is initiated with the activation of rhodopsin by light. Rhodopsin is composed of a protein, opsin, covalently linked to a chromophore, 3-hydroxy-11-cis-retinal. Upon absorption of a light photon the chromophore is isomerized from the 11-cis to the all-trans configuration which induces a structural change that activates the opsin. This photoconversion activates heterotrimeric Gq protein via GTP-GDP exchange, releasing the G(alpha)q subunit. G(alpha)q activates PLC, generating InsP3 and DAG from PIP2. DAG may further release polyunsaturated fatty acids (PUFAs) via action of DAG lipase. This reaction leads to the opening of cation-selective channels (trp and trpl genes) and causes the depolarization of the photoreceptor cells. The transduction proteins rhodopsin, G(alpha)q, PLC, PKC, TRP, and TRPL are coordinated by a polymer of INAD scaffold proteins.

Interactions and regulation (reference wiring, genes placed by orthology)
- Key: -> activation, -| inhibition, => induced expression, =| repressed expression, --- binding, -+- dissociation, ..> indirect effect, -/- lost interaction, ... state change.
- CALML6 group (CALML6, CALML4, CALM2, CALM1, CALM3, CALML3, CALML5, 102256865 [CALM]) --- MYO3A/MYO3B
- MYO3A/MYO3B --- ACTB/ACTG1/102251030 [ACTB_G1]
- GNAQ/GNG13 -> PLCB3 group (PLCB3, PLCB1, PLCB4, PLCB2)
- PLCB3 group -> Diacylglycerol; D-myo-Inositol 1,4,5-trisphosphate
- Diacylglycerol -> PRKCA
- PRKCA -> TRPC4 (phosphorylation)
- D-myo-Inositol 1,4,5-trisphosphate -> ITPR1
- Arachidonate -> TRPC4
- Calcium cation -> PRKCA
- Calcium cation --- CALML6 group
- Calcium cation ..> TRPC4

Genes
- GRK2 (102243341): G protein-coupled receptor kinase 2 [K00910; EC 2.7.11.15]
- GRK3 (102248143): G protein-coupled receptor kinase 3 [K00910; EC 2.7.11.15]
- CALML6 (102240022): calmodulin like 6 [K02183]
- CALML4 (102242522): calmodulin like 4 [K02183]
- CALM2 (102244216): calmodulin 2 [K02183]
- CALM1 (102251233): calmodulin 1 [K02183]
- CALM3 (102251350): calmodulin 3 [K02183]
- CALML3 (102253504): calmodulin-like protein 3 [K02183]
- CALML5 (102253811): calmodulin like 5 [K02183]
- 102256865: calmodulin [K02183]
- PRKCA (102260557): protein kinase C alpha [K02677; EC 2.7.11.13]
- CAMK2D (102252254): calcium/calmodulin dependent protein kinase II delta [K04515; EC 2.7.11.17]
- CAMK2A (102257317): calcium/calmodulin dependent protein kinase II alpha [K04515; EC 2.7.11.17]
- CAMK2B (102260966): calcium/calmodulin dependent protein kinase II beta [K04515; EC 2.7.11.17]
- CAMK2G (102262365): calcium/calmodulin dependent protein kinase II gamma [K04515; EC 2.7.11.17]
- GNG13 (102257413): G protein subunit gamma 13 [K04547]
- GNAQ (102247263): G protein subunit alpha q [K04634]
- ITPR1 (102262150): inositol 1,4,5-trisphosphate receptor type 1 [K04958]
- TRPC4 (102252171): transient receptor potential cation channel subfamily C member 4 [K04967]
- 102251030: actin, cytoplasmic 1 [K05692]
- ACTB (102256245): actin beta [K05692]
- ACTG1 (102263592): actin gamma 1 [K05692]
- PLCB3 (102238655): phospholipase C beta 3 [K05858; EC 3.1.4.11]
- PLCB1 (102240650): phospholipase C beta 1 [K05858; EC 3.1.4.11]
- PLCB4 (102241255): phospholipase C beta 4 [K05858; EC 3.1.4.11]
- PLCB2 (102254054): phospholipase C beta 2 [K05858; EC 3.1.4.11]
- MYO3A (102242140): myosin IIIA [K08834; EC 2.7.11.1]
- MYO3B (102254817): myosin IIIB [K08834; EC 2.7.11.1]
- DAGLB (102242698): diacylglycerol lipase beta [K13806; EC 3.1.1.116]
- DAGLA (102261002): diacylglycerol lipase alpha [K13806; EC 3.1.1.116]
- PPEF2 (102238812): protein phosphatase with EF-hand domain 2 [K13807; EC 3.1.3.16]
- PPEF1 (102242576): protein phosphatase with EF-hand domain 1 [K13807; EC 3.1.3.16]
